Carbohydrate-active enzymes of one genome, by CAZy family (locus or protein name [GenBank protein]).
Glycoside Hydrolases (GH) in 22 proteins; GlycosylTransferases (GT) in 27 proteins; Polysaccharide Lyases (PL) in 2 proteins; Carbohydrate Esterases (CE) in 12 proteins; Carbohydrate-Binding Modules (CBM) in 10 proteins

GH1 (5): ACLM2U_15540 [XNN69234.1]; ACLM2U_17940 [XNN69613.1]; ACLM2U_15475 [XNN69222.1]; ACLM2U_15575 (BglA) [XNN71533.1]; ACLM2U_07980 [XNN71132.1]
GH3 (1): ACLM2U_17435 [XNN69528.1]
GH4 (1): ACLM2U_06140 [XNN70828.1]
GH10 (1): ACLM2U_05245 [XNN70681.1]
GH11 (1): ACLM2U_06510 [XNN70884.1]
GH13 (1): ACLM2U_00920 (TreC) [XNN70005.1]
GH16 (1): ACLM2U_19290 (BglS) [XNN69825.1]
GH23 (1): ACLM2U_06600 [XNN70900.1]
GH28 (1): ACLM2U_12340 [XNN68732.1]
GH38 (1): ACLM2U_17970 (MngB) [XNN69616.1]
GH42 (1): ACLM2U_15390 [XNN69210.1]
GH43+CBM91 (1): ACLM2U_06530 [XNN70887.1]
GH53 (1): ACLM2U_15385 [XNN69209.1]
GH73 (1): ACLM2U_13500 [XNN68914.1]
GH126 (1): ACLM2U_18950 [XNN69775.1]
GH171 (1): ACLM2U_17430 [XNN69527.1]
GHnc (2): ACLM2U_11270 [XNN68555.1]; ACLM2U_17305 [XNN69506.1]
GT1 (1): ACLM2U_12870 [XNN68810.1]
GT2 (11): ACLM2U_00665 [XNN69965.1]; ACLM2U_10825 [XNN68503.1]; ACLM2U_14550 [XNN69082.1]; ACLM2U_06855 [XNN70945.1]; ACLM2U_13370 (TuaG) [XNN68891.1]; ACLM2U_14595 [XNN69091.1]; ACLM2U_12810 [XNN68801.1]; ACLM2U_00725 [XNN69975.1]; ACLM2U_18965 [XNN71554.1]; ACLM2U_13605 [XNN68930.1]; ACLM2U_14375 [XNN69052.1]
GT4 (3): ACLM2U_13395 (TuaC) [XNN68895.1]; ACLM2U_07275 (BshA) [XNN71013.1]; ACLM2U_13365 (TuaH) [XNN68890.1]
GT26 (1): ACLM2U_13490 [XNN68912.1]
GT28 (2): ACLM2U_07020 [XNN70973.1]; ACLM2U_04500 (MurG) [XNN71446.1]
GT51 (3): ACLM2U_11590 [XNN68603.1]; ACLM2U_02150 [XNN70193.1]; ACLM2U_07210 [XNN71004.1]
GT119 (4): ACLM2U_11135 (RodA) [XNN68534.1]; ACLM2U_11140 (FtsW) [XNN68535.1]; ACLM2U_04305 (FtsW) [XNN70541.1]; ACLM2U_04495 (SpovE) [XNN70568.1]
GTnc (2): ACLM2U_00670 [XNN69966.1]; ACLM2U_14520 [XNN69076.1]
PL1 (1): ACLM2U_14910 [XNN69140.1]
PL9 (1): ACLM2U_14835 [XNN69127.1]
CE4 (8): ACLM2U_08965 [XNN71301.1]; ACLM2U_08920 [XNN71293.1]; ACLM2U_05310 [XNN70692.1]; ACLM2U_07095 [XNN70986.1]; ACLM2U_12860 [XNN68808.1]; ACLM2U_01015 (PdaA) [XNN70020.1]; ACLM2U_17000 (PdaB) [XNN69456.1]; ACLM2U_01940 [XNN70160.1]
CE7 (1): ACLM2U_18445 [XNN69692.1]
CE9 (1): ACLM2U_13065 (NagA) [XNN68841.1]
CE12 (1): ACLM2U_01170 [XNN70046.1]
CE14 (1): ACLM2U_07280 (Bshb1) [XNN71014.1]
CBM50 (7): ACLM2U_03925 [XNN70480.1]; ACLM2U_07555 [XNN71063.1]; ACLM2U_17310 [XNN69507.1]; ACLM2U_07590 [XNN71070.1]; ACLM2U_09485 (SafA) [XNN71380.1]; ACLM2U_09625 [XNN71405.1]; ACLM2U_11260 [XNN68553.1]
CBM50+CBM50 (2): ACLM2U_01855 [XNN70146.1]; ACLM2U_06635 [XNN70906.1]

Name of this entry: Bacillus pumilus.